# Phenylalanine metabolism - Haloarcula sp. JP-L23
KEGG pathway halj00360
Organism: Haloarcula sp. JP-L23 (Prokaryotes > Archaea > Methanobacteriota > Haloarcula)
Genes are placed on KEGG's reference pathway by orthology. The organism may not use every step.
Class: Metabolism > Amino acid metabolism

## Reactions
* Phenylacetyl-CoA => 2-(1,2-Epoxy-1,2-dihydrophenyl)acetyl-CoA. Phenylacetyl-CoA + Oxygen + NADPH + H+ <=> 2-(1,2-Epoxy-1,2-dihydrophenyl)acetyl-CoA + H2O + NADP+ (R09838, EC 1.14.13.149). Catalysed by ring-1,2-phenylacetyl-CoA epoxidase subunit PaaA: G9465_21890; ring-1,2-phenylacetyl-CoA epoxidase subunit PaaC: G9465_21905.
* 2-(1,2-Epoxy-1,2-dihydrophenyl)acetyl-CoA <=> 2-Oxepin-2(3H)-ylideneacetyl-CoA (R09837, EC 5.3.3.18). Catalysed by 2-(1,2-epoxy-1,2-dihydrophenyl)acetyl-CoA isomerase: G9465_21835.
* 3-Oxo-5,6-dehydrosuberyl-CoA => 5-Carboxy-2-pentenoyl-CoA. 3-Oxo-5,6-dehydrosuberyl-CoA + CoA <=> 5-Carboxy-2-pentenoyl-CoA + Acetyl-CoA (R09839, EC 2.3.1.223). Catalysed by 2-(1,2-epoxy-1,2-dihydrophenyl)acetyl-CoA isomerase: G9465_21835.
* (3S)-3-Hydroxyadipyl-CoA => 3-Oxoadipyl-CoA. (3S)-3-Hydroxyadipyl-CoA + NAD+ <=> 3-Oxoadipyl-CoA + NADH + H+ (R06941, EC 1.1.1.157). Catalysed by 3-hydroxybutyryl-CoA dehydrogenase: G9465_08995, G9465_09600, G9465_21980.
* Phenylpyruvate <=> L-Phenylalanine. L-Phenylalanine + 2-Oxoglutarate <=> Phenylpyruvate + L-Glutamate (R00694, EC 2.6.1.1, 2.6.1.9). Catalysed by aspartate aminotransferase: G9465_09090, G9465_14990; histidinol-phosphate aminotransferase: G9465_12090.
* L-Phenylalanine => 2-Phenylacetamide. L-Phenylalanine + Oxygen <=> 2-Phenylacetamide + CO2 (R00698, EC 1.11.1.21). Catalysed by catalase-peroxidase: katG (G9465_14140).

## Compounds on the reference map, across all species
Pyruvate; Acetyl-CoA; Succinate; L-Phenylalanine; L-Tyrosine; Acetaldehyde; Succinyl-CoA; Fumarate; Phenylpyruvate; trans-Cinnamate; Benzoyl-CoA; Phenylacetyl-CoA; 2-Hydroxy-2,4-pentadienoate; Phenylacetaldehyde; 4-Hydroxyphenylacetate; 3-(2-Hydroxyphenyl)propanoate; trans-2-Hydroxycinnamate; alpha-Oxo-benzeneacetic acid; 3-Oxoadipyl-CoA; D-Phenylalanine; 2-Phenylacetamide; 2-Hydroxy-3-phenylpropenoate; N-Acetyl-L-phenylalanine; 4-Hydroxy-2-oxopentanoate; 3-(2,3-Dihydroxyphenyl)propanoate; Phenylacetylglutamine; 2-Hydroxy-6-oxonona-2,4-diene-1,9-dioate; Phenethylamine; 3-Hydroxyphenylacetate; Phenylacetylglycine; Phenyllactate; Phenylpropanoate; 2-Hydroxyphenylacetate; Phenylethyl alcohol; 2,6-Dihydroxyphenylacetate; Phenylacetic acid; 3-(3-Hydroxyphenyl)propanoic acid; cis-3-(Carboxy-ethyl)-3,5-cyclo-hexadiene-1,2-diol; trans-3-Hydroxycinnamate; cis-3-(3-Carboxyethenyl)-3,5-cyclohexadiene-1,2-diol; trans-2,3-Dihydroxycinnamate; 2-Hydroxy-6-ketononatrienedioate; 5-Carboxy-2-pentenoyl-CoA; (3S)-3-Hydroxyadipyl-CoA; Phenylglyoxylyl-CoA; 3-Oxo-5,6-dehydrosuberyl-CoA; 3-Oxo-5,6-dehydrosuberyl-CoA semialdehyde; 2-Oxepin-2(3H)-ylideneacetyl-CoA; 2-(1,2-Epoxy-1,2-dihydrophenyl)acetyl-CoA

## Related pathways
* Glycolysis / Gluconeogenesis; Citrate cycle (TCA cycle); Tyrosine metabolism; Benzoate degradation; Phenylalanine, tyrosine and tryptophan biosynthesis; Styrene degradation
